Lipids in Aeromonas fluvialis LMG 24681
Subsystem of EMBL GEMs Aeromonas fluvialis LMG 24681, a genome-scale metabolic model of Aeromonas fluvialis LMG 24681. It holds 4 reactions and 1 gene.
The model file names no subsystems; reactions are grouped by the subsystem or pathway that their identifiers have in BiGG, VMH, KEGG or MetaCyc, so a group may be only a fragment of its pathway.

reaction | equation | compartment | EC | gene rule | PMID
Acetyl CoA C acyltransferase  decanoyl CoA | Acetyl-CoA + Decanoyl CoA <-> 3-Oxododecanoyl-CoA + CoA | cytosol | 2.3.1.16 | - | -
Acetyl CoA C acyltransferase  dodecanoyl CoA | Acetyl-CoA + Dodecanoyl CoA n C120CoA <-> 3-Oxotetradecanoyl-CoA + CoA | cytosol | - | - | -
Acyl CoA dehydrogenase  decanoyl CoA | NAD+ + Decanoyl CoA <-> Trans-Dec-2-enoyl-CoA + H+ + NADH | cytosol | 1.1.1, 1.3.99.3 | WP_042010783.1 | -
Acyl CoA dehydrogenase  dodecanoyl CoA | NAD+ + Dodecanoyl CoA n C120CoA <-> H+ + NADH + Trans Dodec 2 enoyl CoA | cytosol | - | WP_042010783.1 | -